A KEGG organism pathway
Organism: Microvirga ossetica (Prokaryotes > Bacteria > Alphaproteobacteria > Microvirga)
Derived from the reference map by orthology, which does not show that the pathway is active here.

Reaction sequence 1 (genes listed for only part of it)
1. Uroporphyrinogen III => Precorrin 2. 2 S-Adenosyl-L-methionine + Uroporphyrinogen III <=> 2 S-Adenosyl-L-homocysteine + Precorrin 2 (R03194, EC 2.1.1.107). Catalysed by uroporphyrin-III C-methyltransferase / precorrin-2 dehydrogenase / sirohydrochlorin ferrochelatase: BB934_25255; uroporphyrin-III C-methyltransferase: BB934_22965.
2. Precorrin 2 => Sirohydrochlorin. Precorrin 2 + NAD+ <=> Sirohydrochlorin + NADH + H+ (R03947, EC 1.3.1.76). Catalysed by uroporphyrin-III C-methyltransferase / precorrin-2 dehydrogenase / sirohydrochlorin ferrochelatase: BB934_25255.
3. Sirohydrochlorin => Cobalt-sirohydrochlorin. Reaction R05807. No gene is listed for this step.
4. Cobalt-sirohydrochlorin => Cobalt-factor III. Cobalt-sirohydrochlorin + S-Adenosyl-L-methionine <=> Cobalt-factor III + S-Adenosyl-L-homocysteine (R05808, EC 2.1.1.151). Catalysed by precorrin-2/cobalt-factor-2 C20-methyltransferase: BB934_23000.
5. Cobalt-factor III => Cobalt-precorrin 4. S-Adenosyl-L-methionine + Cobalt-factor III + Reduced acceptor <=> S-Adenosyl-L-homocysteine + Cobalt-precorrin 4 + Acceptor (R11580, EC 2.1.1.272). Catalysed by precorrin-3B C17-methyltransferase / cobalt-factor III methyltransferase: BB934_22995.
6. Cobalt-precorrin 4 => Cobalt-precorrin 5A. Cobalt-precorrin 4 + S-Adenosyl-L-methionine <=> Cobalt-precorrin 5A + S-Adenosyl-L-homocysteine (R05810, EC 2.1.1.271). Catalysed by precorrin-4/cobalt-precorrin-4 C11-methyltransferase: BB934_22975.
7. Cobalt-precorrin 5A => Cobalt-precorrin 5B. Cobalt-precorrin 5A + H2O <=> Cobalt-precorrin 5B + Acetaldehyde (R07772, EC 3.7.1.12). Catalysed by cobalt-precorrin 5A hydrolase: BB934_22980.
8. Cobalt-precorrin 5B => Cobalt-precorrin 6. Cobalt-precorrin 5B + S-Adenosyl-L-methionine <=> Cobalt-precorrin 6 + S-Adenosyl-L-homocysteine (R07773, EC 2.1.1.195). Catalysed by cobalt-precorrin-5B (C1)-methyltransferase: BB934_22970.
9. Cobalt-precorrin 6 => Cobalt-dihydro-precorrin 6. Cobalt-precorrin 6 + NADH + H+ <=> Cobalt-dihydro-precorrin 6 + NAD+ (R05812, EC 1.3.1.106). Catalysed by precorrin-6A/cobalt-precorrin-6A reductase: BB934_22990.
10. Cobalt-dihydro-precorrin 6 => Cobalt-precorrin 7. Cobalt-dihydro-precorrin 6 + S-Adenosyl-L-methionine <=> Cobalt-precorrin 7 + S-Adenosyl-L-homocysteine + CO2 (R07774, EC 2.1.1.196). Catalysed by precorrin-6B C5,15-methyltransferase / cobalt-precorrin-6B C5,C15-methyltransferase: BB934_22985.
11. Cobalt-precorrin 7 => Cobalt-precorrin 8. Cobalt-precorrin 7 + S-Adenosyl-L-methionine <=> Cobalt-precorrin 8 + S-Adenosyl-L-homocysteine (R07775, EC 2.1.1.289). Catalysed by precorrin-6B C5,15-methyltransferase / cobalt-precorrin-6B C5,C15-methyltransferase: BB934_22985.
12. Cobalt-precorrin 8 <=> Cobyrinate (R05814, EC 5.4.99.60). Catalysed by precorrin-8X/cobalt-precorrin-8 methylmutase: cobH (BB934_23005).
13. Cobyrinate => Cob(II)yrinate a,c diamide. Cobyrinate + 2 L-Glutamine + 2 ATP + 2 H2O <=> Cob(II)yrinate a,c diamide + 2 L-Glutamate + 2 ADP + 2 Orthophosphate (R05815, EC 6.3.5.11). Catalysed by cobyrinic acid a,c-diamide synthase: BB934_22960.

Reaction sequence 2 (genes listed for only part of it)
1. Uroporphyrinogen III => Precorrin 2. Reaction R03194 (BB934_25255, BB934_22965), as in step 1 of reaction sequence 1.
2. Precorrin 2 => Precorrin 3A. S-Adenosyl-L-methionine + Precorrin 2 <=> S-Adenosyl-L-homocysteine + Precorrin 3A + H+ (R03948, EC 2.1.1.130). Catalysed by precorrin-2/cobalt-factor-2 C20-methyltransferase: BB934_23000.
3. Precorrin 3A => Precorrin 3B. Precorrin 3A + Oxygen + NADH + H+ <=> Precorrin 3B + NAD+ + H2O (R05217, EC 1.14.13.83). Catalysed by precorrin-3B synthase: BB934_23010.
4. Precorrin 3B => Precorrin 4. S-Adenosyl-L-methionine + Precorrin 3B <=> S-Adenosyl-L-homocysteine + Precorrin 4 (R05180, EC 2.1.1.131). Catalysed by precorrin-3B C17-methyltransferase / cobalt-factor III methyltransferase: BB934_22995.
5. Precorrin 4 => Precorrin 5. S-Adenosyl-L-methionine + Precorrin 4 <=> S-Adenosyl-L-homocysteine + Precorrin 5 (R05181, EC 2.1.1.133). Catalysed by precorrin-4/cobalt-precorrin-4 C11-methyltransferase: BB934_22975.
6. Precorrin 5 => Precorrin 6X. Reaction R05219. No gene is listed for this step.
7. Precorrin 6X => Precorrin 6Y. Precorrin 6Y + NADP+ <=> Precorrin 6X + NADPH + H+ (R05150, EC 1.3.1.54). Catalysed by precorrin-6A/cobalt-precorrin-6A reductase: BB934_22990.
8. Precorrin 6Y => Precorrin 8X. 2 S-Adenosyl-L-methionine + Precorrin 6Y <=> 2 S-Adenosyl-L-homocysteine + Precorrin 8X + CO2 (R05149, EC 2.1.1.132). Catalysed by precorrin-6B C5,15-methyltransferase / cobalt-precorrin-6B C5,C15-methyltransferase: BB934_22985.
9. Precorrin 8X <=> Hydrogenobyrinate (R05177, EC 5.4.99.61). Catalysed by precorrin-8X/cobalt-precorrin-8 methylmutase: cobH.
10. Hydrogenobyrinate => Hydrogenobyrinate a,c diamide. Hydrogenobyrinate + 2 L-Glutamine + 2 ATP + 2 H2O <=> Hydrogenobyrinate a,c diamide + 2 Orthophosphate + 2 L-Glutamate + 2 ADP (R05224, EC 6.3.5.9). Catalysed by cobyrinic acid a,c-diamide synthase: BB934_22960.
11. Hydrogenobyrinate a,c diamide => Cob(II)yrinate a,c diamide. Hydrogenobyrinate a,c diamide + Cobalt ion + ATP + H2O <=> Cob(II)yrinate a,c diamide + Orthophosphate + ADP + H+ (R05227, EC 6.6.1.2). Catalysed by cobaltochelatase CobN: BB934_23015; cobaltochelatase CobS: BB934_14260; cobaltochelatase CobT: BB934_14265.

Reaction sequence 3 (genes listed for only part of it)
1. Cob(II)yrinate a,c diamide => Adenosyl cobyrinate a,c diamide. 2 ATP + 2 Cob(II)yrinate a,c diamide + [Reduced NADPH---hemoprotein reductase] <=> 2 Triphosphate + 2 Adenosyl cobyrinate a,c diamide + [Oxidized NADPH---hemoprotein reductase] (R12184, EC 2.5.1.17). Catalysed by cob(I)alamin adenosyltransferase: BB934_09470; cob(I)alamin adenosyltransferase: BB934_23040.
2. Adenosyl cobyrinate a,c diamide => Adenosyl cobyrinate hexaamide. Adenosyl cobyrinate a,c diamide + 4 L-Glutamine + 4 ATP + 4 H2O <=> Adenosyl cobyrinate hexaamide + 4 L-Glutamate + 4 Orthophosphate + 4 ADP (R05225, EC 6.3.5.10). Catalysed by adenosylcobyric acid synthase: BB934_23045.
3. Adenosyl cobyrinate hexaamide => Adenosyl cobinamide. ATP + Adenosyl cobyrinate hexaamide + (R)-1-Aminopropan-2-ol <=> ADP + Orthophosphate + Adenosyl cobinamide (R07302, EC 6.3.1.10). Catalysed by cobalamin biosynthesis protein CobC: BB934_23055; adenosylcobinamide-phosphate synthase: BB934_23050.
4. Adenosyl cobinamide => Adenosyl cobinamide phosphate. Adenosyl cobinamide + ATP <=> Adenosyl cobinamide phosphate + ADP (R05221, EC 2.7.1.156). Catalysed by adenosylcobinamide kinase / adenosylcobinamide-phosphate guanylyltransferase: BB934_08035. Alternatively: Adenosyl cobinamide + GTP <=> Adenosyl cobinamide phosphate + GDP (R06558, EC 2.7.1.156). Catalysed by adenosylcobinamide kinase / adenosylcobinamide-phosphate guanylyltransferase: BB934_08035.
  Alternative to steps 3-4: Adenosyl cobyrinate hexaamide => Adenosyl cobinamide phosphate. Adenosyl cobyrinate hexaamide + D-1-Aminopropan-2-ol O-phosphate + ATP <=> Adenosyl cobinamide phosphate + ADP + Orthophosphate (R06529, EC 6.3.1.10). Catalysed by cobalamin biosynthesis protein CobC: BB934_23055; adenosylcobinamide-phosphate synthase: BB934_23050.
5. Adenosyl cobinamide phosphate => Adenosine-GDP-cobinamide. Adenosyl cobinamide phosphate + GTP <=> Adenosine-GDP-cobinamide + Diphosphate (R05222, EC 2.7.7.62). Catalysed by adenosylcobinamide kinase / adenosylcobinamide-phosphate guanylyltransferase: BB934_08035.
6. New starting compound: Dimethylbenzimidazole => N1-(5-Phospho-alpha-D-ribosyl)-5,6-dimethylbenzimidazole. Nicotinate D-ribonucleotide + Dimethylbenzimidazole <=> Nicotinate + N1-(5-Phospho-alpha-D-ribosyl)-5,6-dimethylbenzimidazole + H+ (R04148, EC 2.4.2.21). Catalysed by nicotinate-nucleotide--dimethylbenzimidazole phosphoribosyltransferase: BB934_04265.
7. N1-(5-Phospho-alpha-D-ribosyl)-5,6-dimethylbenzimidazole => alpha-Ribazole. Reaction R04594. No gene is listed for this step.
8. Adenosine-GDP-cobinamide + alpha-Ribazole => Cobamide coenzyme. Cobamide coenzyme + GMP <=> Adenosine-GDP-cobinamide + alpha-Ribazole (R05223, EC 2.7.8.26). Catalysed by adenosylcobinamide-GDP ribazoletransferase: BB934_04270.

Reaction sequence 4 (genes listed for only part of it)
1. L-Glutamate => L-Glutamyl-tRNA(Glu). tRNA(Glu) + L-Glutamate + ATP <=> L-Glutamyl-tRNA(Glu) + Diphosphate + AMP (R05578, EC 6.1.1.17). Catalysed by glutamyl-tRNA synthetase: BB934_04135, BB934_27225.
2. L-Glutamyl-tRNA(Glu) => (S)-4-Amino-5-oxopentanoate. Reaction R04109. No gene is listed for this step.
3. (S)-4-Amino-5-oxopentanoate => 5-Aminolevulinate. Reaction R02272. No gene is listed for this step.
4. 5-Aminolevulinate => Porphobilinogen. 2 5-Aminolevulinate <=> Porphobilinogen + 2 H2O (R00036, EC 4.2.1.24). Catalysed by porphobilinogen synthase: BB934_26920.
5. Porphobilinogen => Hydroxymethylbilane. 4 Porphobilinogen + H2O <=> Hydroxymethylbilane + 4 Ammonia (R00084, EC 2.5.1.61). Catalysed by hydroxymethylbilane synthase: BB934_13620.
6. Hydroxymethylbilane => Uroporphyrinogen III. Hydroxymethylbilane <=> Uroporphyrinogen III + H2O (R03165, EC 4.2.1.75). Catalysed by uroporphyrinogen-III synthase: BB934_13625, BB934_25260.
7. Uroporphyrinogen III => Coproporphyrinogen III. Uroporphyrinogen III <=> Coproporphyrinogen III + 4 CO2 (R03197, EC 4.1.1.37). Catalysed by uroporphyrinogen decarboxylase: BB934_12795.
8. Coproporphyrinogen III => Protoporphyrinogen IX. Coproporphyrinogen III + Oxygen <=> Protoporphyrinogen IX + 2 CO2 + 2 H2O (R03220, EC 1.3.3.3). Catalysed by coproporphyrinogen III oxidase: BB934_18080.
9. Protoporphyrinogen IX => Protoporphyrin. Protoporphyrinogen IX + 3 Acceptor <=> Protoporphyrin + 3 Reduced acceptor (R12605, EC 1.3.99.-). Catalysed by protoporphyrinogen IX oxidase: BB934_12800.
10. Protoporphyrin => Heme. Protoporphyrin + Fe2+ <=> Heme + 2 H+ (R00310, EC 4.98.1.1). Catalysed by protoporphyrin/coproporphyrin ferrochelatase: BB934_09120.

Further reactions
  Coproporphyrin III => Fe-coproporphyrin III. Fe-coproporphyrin III + 2 H+ <=> Coproporphyrin III + Fe2+ (R11329, EC 4.99.1.9). Catalysed by protoporphyrin/coproporphyrin ferrochelatase: BB934_09120.
  Glycine => 5-Aminolevulinate. Succinyl-CoA + Glycine <=> 5-Aminolevulinate + CoA + CO2 (R00830, EC 2.3.1.37). Catalysed by 5-aminolevulinate synthase: BB934_22200, BB934_07155.
  Sirohydrochlorin => Siroheme. Siroheme + 2 H+ <=> Fe2+ + Sirohydrochlorin (R02864, EC 4.99.1.4). Catalysed by uroporphyrin-III C-methyltransferase / precorrin-2 dehydrogenase / sirohydrochlorin ferrochelatase: BB934_25255.
  Cob(I)yrinate a,c diamide => Adenosyl cobyrinate a,c diamide. Cob(I)yrinate a,c diamide + ATP <=> Adenosyl cobyrinate a,c diamide + Triphosphate (R05220, EC 2.5.1.17). Catalysed by cob(I)alamin adenosyltransferase: BB934_09470; cob(I)alamin adenosyltransferase: BB934_23040.
  Uroporphyrinogen I => Coproporphyrinogen I. Uroporphyrinogen I <=> Coproporphyrinogen I + 4 CO2 (R04972, EC 4.1.1.37). Catalysed by uroporphyrinogen decarboxylase: BB934_12795.
  Fe2+ => Fe3+. Oxygen + 4 Fe2+ + 4 H+ <=> 4 Fe3+ + 2 H2O (R00078, EC 1.16.3.1). Catalysed by bacterioferritin: BB934_06960.
  Heme => Heme O. Heme + H2O + trans,trans-Farnesyl diphosphate <=> Heme O + Diphosphate (R07411, EC 2.5.1.141). Catalysed by heme o synthase: BB934_06010.
  Heme O => Heme A. Heme O + H2O + 2 Acceptor <=> Heme A + 2 Reduced acceptor (R07412, EC 1.17.99.9). Catalysed by heme a synthase: BB934_01335.
  Heme => Biliverdin-IX-delta + Fe2+. Heme + 3 Reduced acceptor + 3 Oxygen <=> Biliverdin-IX-delta + CO + Fe2+ + 3 Acceptor + 3 H2O (R11816, EC 1.14.99.58). Catalysed by heme oxygenase (biliverdin-IX-beta and delta-forming): BB934_11965.
  Heme => Biliverdin-IX-beta + Fe2+. Heme + 3 Reduced acceptor + 3 Oxygen <=> Biliverdin-IX-beta + CO + Fe2+ + 3 Acceptor + 3 H2O (R11817, EC 1.14.99.58). Catalysed by heme oxygenase (biliverdin-IX-beta and delta-forming): BB934_11965.
  Cob(I)alamin => Cobamide coenzyme. ATP + Cob(I)alamin <=> Triphosphate + Cobamide coenzyme (R01492, EC 2.5.1.17). Catalysed by cob(I)alamin adenosyltransferase: BB934_09470; cob(I)alamin adenosyltransferase: BB934_23040.
  Cobinamide => Adenosyl cobinamide. ATP + Cobinamide <=> Triphosphate + Adenosyl cobinamide (R07268, EC 2.5.1.17). Catalysed by cob(I)alamin adenosyltransferase: BB934_09470; cob(I)alamin adenosyltransferase: BB934_23040.

The pathway described above: Porphyrin metabolism - Microvirga ossetica
KEGG pathway moc00860
Class: Metabolism > Metabolism of cofactors and vitamins
